docosahexaenoate biosynthesis IV (4-desaturase, mammals) in Chordaria linearis
Subsystem of 16bestgem Chordaria linearis, a genome-scale metabolic model of Chordaria linearis. It holds 3 reactions and 7 genes.

reaction | equation | compartment | EC | gene rule | PMID
RXN-13443 | (5Z,8Z,11Z,14Z,17Z)-3-oxodocosapentaenoyl-CoA + NAD(P)H + H+ → (3R,5Z,8Z,11Z,14Z,17Z)-3-hydroxydocosapentaenoyl-CoA + NAD(P)+ | cytosol | - | (C_linearis_contig15_3313_1) or (C_linearis_contig5_11580_1) | -
RXN-13444 | (3R,5Z,8Z,11Z,14Z,17Z)-3-hydroxydocosapentaenoyl-CoA → (2E,7Z,10Z,13Z,16Z,19Z)-docosahexaenoyl-CoA + H2O | cytosol | - | (C_linearis_contig73_14936_1) or (C_linearis_contig36_9181_1) or (C_linearis_contig3_7808_1) | -
RXN-13445 | (2E,7Z,10Z,13Z,16Z,19Z)-docosahexaenoyl-CoA + a reduced two electron carrier → an oxidized electron carrier + (7Z,10Z,13Z,16Z,19Z)-docosapentaenoyl-CoA | cytosol | - | (C_linearis_contig15_3284_1) or (C_linearis_contig37_9298_1) | -

Genes: C_linearis_contig15_3313_1, C_linearis_contig5_11580_1, C_linearis_contig73_14936_1, C_linearis_contig36_9181_1, C_linearis_contig3_7808_1, C_linearis_contig15_3284_1, C_linearis_contig37_9298_1